Pathway: Mismatch repair - Cyanidioschyzon merolae
KEGG pathway cme03430
Organism: Cyanidioschyzon merolae (Eukaryotes > Plants > Red algae > Bangiophyceae)
The steps and any description are KEGG's general ones. This genome's genes are matched to them by orthology.
Class: Genetic Information Processing > Replication and repair

[Genes]
  CYME_CML164C: DNA mismatch repair protein MutS, chloroplast precursor [K07456]
  CYME_CMM102C: probable ATP-dependent DNA helicase [K03657; EC 5.6.2.4]
  CYME_CMJ089C: probable ATP-dependent DNA helicase [K03657; EC 5.6.2.4]
  CYME_CMO034C: similar to postmeiotic segregation increased 2 [K10858]
  CYME_CMQ290C: DNA mismatch repair protein MLH1 [K08734]
  CYME_CMI229C: MutS family DNA mismatch repair protein MSH6 [K08737]
  CYME_CMP114C: MutS family DNA mismatch repair protein MSH2 [K08735]
  CYME_CMR028C: replication factor C subunit 1 [K10754]
  CYME_CML307C: replication factor C subunit 4 [K10755]
  CYME_CMF110C: replication factor C subunit 2 [K10755]
  CYME_CMO145C: replication factor C subunit 5 [K10756]
  CYME_CMP045C: replication factor C subunit 3 [K10756]
  CYME_CMS101C: probable proliferating cell nuclear antigen [K04802]
  CYME_CME067C: exonuclease I [K10746; EC 3.1.-.-]
  CYME_CMC123C: probable replication protein A [K07466]
  CYME_CMI291C: similar to replication protein A 30kDa [K10739]
  CYME_CMN199C: DNA polymerase delta, catalytic subunit [K02327; EC 2.7.7.7]
  CYME_CMB052C: DNA polymerase delta, subunit B [K02328]
  CYME_CMT350C: DNA polymerase delta, subunit D [K03505]
  CYME_CMK235C: DNA ligase I [K10747; EC 6.5.1.1, 6.5.1.6, 6.5.1.7]
